Lysine biosynthesis in Rhodobaca barguzinensis alga05

Genome GCF_001870665.2 (Alphaproteobacteria); 11 of 12 orthologous groups present.

- MetL1, Aspartate kinase (COG0527; EC 2.7.2.4): BG454_RS06215 (WP_071479049.1, 419 aa), BG454_RS10040 (WP_071482090.1, 476 aa)
  L-aspartate + ATP = 4-phospho-L-aspartate + ADP
- Asd, Aspartate-semialdehyde dehydrogenase (COG0136; EC 1.2.1.11): BG454_RS07995 (WP_071480322.1, 340 aa)
  L-aspartate 4-semialdehyde + phosphate + NADP(+) = 4-phospho-L-aspartate + NADPH + H(+)
- DapA, 4-hydroxy-tetrahydrodipicolinate synthase (COG0329; EC 4.3.3.7): BG454_RS00030 (WP_071481857.1, 292 aa), BG454_RS00640 (WP_071479428.1, 319 aa)
  L-aspartate 4-semialdehyde + pyruvate = (2S,4S)-4-hydroxy-2,3,4,5-tetrahydrodipicolinate + H2O + H(+)
- DapB, 4-hydroxy-tetrahydrodipicolinate reductase (COG0289; EC 1.17.1.8): BG454_RS14390 (WP_071481330.1, 266 aa)
  (1) (S)-2,3,4,5-tetrahydrodipicolinate + NAD(+) + H2O = (2S,4S)-4-hydroxy-2,3,4,5-tetrahydrodipicolinate + NADH + H(+). (2) (S)-2,3,4,5-tetrahydrodipicolinate + NADP(+) + H2O = (2S,4S)-4-hydroxy-2,3,4,5-tetrahydrodipicolinate + NADPH + H(+)
- DapD, Tetrahydrodipicolinate N-succinyltransferase (COG2171; EC 2.3.1.117): BG454_RS14800 (WP_071482252.1, 276 aa)
  (S)-2,3,4,5-tetrahydrodipicolinate + succinyl-CoA + H2O = (S)-2-succinylamino-6-oxoheptanedioate + CoA
- AbgB, N-acetyldiaminopimelate deacetylase (COG1473; EC 3.5.1.47): BG454_RS11220 (WP_071480828.1, 386 aa), BG454_RS13935 (WP_100319181.1, 387 aa), BG454_RS15930 (WP_071482295.1, 385 aa)
  N-acetyl-(2S,6S)-2,6-diaminopimelate + H2O = (2S,6S)-2,6-diaminopimelate + acetate
- DapF, Diaminopimelate epimerase (COG0253; EC 5.1.1.7): BG454_RS05480 (WP_071479074.1, 277 aa)
  (2S,6S)-2,6-diaminopimelate = meso-2,6-diaminopimelate
- LysA, Diaminopimelate decarboxylase (COG0019; EC 4.1.1.20): BG454_RS05085 (WP_071479344.1, 388 aa), BG454_RS15495 (WP_071481501.1, 422 aa)
  meso-2,6-diaminopimelate + H(+) = L-lysine + CO2
- ARO8, 2-aminoadipate aminotransferase (COG1167; EC 2.6.1.39): BG454_RS06895 (WP_071480145.1, 490 aa)
  L-2-aminoadipate + 2-oxoglutarate = 2-oxoadipate + L-glutamate
- LysX, LysW-2-aminoadipate ligase (COG0189; EC 6.3.2.43): BG454_RS11645 (WP_071480894.1, 314 aa)
  [amino-group carrier protein]-C-terminal-L-glutamate + L-2-aminoadipate + ATP = [amino-group carrier protein]-C-terminal-N-(1,4-dicarboxybutan-1-yl)-L-glutamine + ADP + phosphate + H(+)
- Saccharopine reductase, EC 1.5.1.10 (COG1748): BG454_RS05090 (WP_071479345.1, 406 aa)
Not found in this genome: Lys2b (COG3320)
